1,2-propanediol degradation in Saccharibacillus sacchari DSM 19268

Class: Polyol metabolism. Proteins placed by automatic annotation (unreviewed entries).

Member: phosphate propanoyltransferase (EC 2.3.1.222). Genes: SacsacDRAFT_0028 (A0A010Z6W7)
  propanoyl-CoA + phosphate = propanoyl phosphate + CoA [RHEA:28046]
